Organism: Hordeum vulgare
Source: MapMan bin assignment (PLAZA 5.0)

Genes assigned to this bin (1):
- Horvu_MOREX_5H01G302800

MapMan bin: Photosynthesis > photophosphorylation > chlororespiration > NADH dehydrogenase-like (NDH) complex > assembly and maintenance > assembly factor (CRR3)
Identifier: 1.1.8.1.6.4
Parent bin: Photosynthesis > photophosphorylation > chlororespiration > NADH dehydrogenase-like (NDH) complex > assembly and maintenance
